MapMan bin: Protein translocation > nucleus > nucleocytoplasmic transport > Ran-activating protein (Ran-GAP)
Species: Davidia involucrata
Database: MapMan bin assignment (PLAZA 5.0)
Identifier: 23.5.1.4
Parent bin: Protein translocation > nucleus > nucleocytoplasmic transport

Genes assigned to this bin (3):
- Dinv32934
- Dinv44506
- Dinv34753
